Organism: Marinifilum breve. Proteins placed by automatic annotation (unreviewed entries).

Sub-pathway: IMP from 5-formamido-1-(5-phospho-D-ribosyl)imidazole-4-carboxamide
Step 1 of 1: IMP cyclohydrolase (EC 3.5.4.10); phosphoribosylaminoimidazolecarboxamide formyltransferase (EC 2.1.2.3). Genes: purH (DF185_12925, A0A2V3ZWE9)
  IMP + H2O = 5-formamido-1-(5-phospho-D-ribosyl)imidazole-4-carboxamide [RHEA:18445]
  (6R)-10-formyltetrahydrofolate + 5-amino-1-(5-phospho-beta-D-ribosyl)imidazole-4-carboxamide = 5-formamido-1-(5-phospho-D-ribosyl)imidazole-4-carboxamide + (6S)-5,6,7,8-tetrahydrofolate [RHEA:22192]

Sub-pathway: N(1)-(5-phospho-D-ribosyl)glycinamide from 5-phospho-alpha-D-ribose 1-diphosphate
Step 2 of 2: phosphoribosylamine--glycine ligase (EC 6.3.4.13). Genes: purD (DF185_21410, A0A2V3ZRI5)
  5-phospho-beta-D-ribosylamine + glycine + ATP = N(1)-(5-phospho-beta-D-ribosyl)glycinamide + ADP + phosphate + H(+) [RHEA:17453]

Sub-pathway: N(2)-formyl-N(1)-(5-phospho-D-ribosyl)glycinamide from N(1)-(5-phospho-D-ribosyl)glycinamide (10-formyl THF route)
Step 1 of 1: phosphoribosylglycinamide formyltransferase 1 (EC 2.1.2.2). Genes: purN (DF185_20025, A0A2V3ZT87)
  N(1)-(5-phospho-beta-D-ribosyl)glycinamide + (6R)-10-formyltetrahydrofolate = N(2)-formyl-N(1)-(5-phospho-beta-D-ribosyl)glycinamide + (6S)-5,6,7,8-tetrahydrofolate + H(+) [RHEA:15053]

Sub-pathway: N(2)-formyl-N(1)-(5-phospho-D-ribosyl)glycinamide from N(1)-(5-phospho-D-ribosyl)glycinamide (formate route)
Step 1 of 1: phosphoribosylglycinamide formyltransferase 2 (EC 6.3.1.21). Genes: purT (DF185_00490, A0A2V4A153)
  N(1)-(5-phospho-beta-D-ribosyl)glycinamide + formate + ATP = N(2)-formyl-N(1)-(5-phospho-beta-D-ribosyl)glycinamide + ADP + phosphate + H(+) [RHEA:24829]

Sub-pathway: 5-amino-1-(5-phospho-D-ribosyl)imidazole from N(2)-formyl-N(1)-(5-phospho-D-ribosyl)glycinamide
Step 1 of 2: phosphoribosylformylglycinamidine synthase (EC 6.3.5.3). Genes: purL (DF185_16850, A0A2V3ZWV4), purL (DF185_08885, A0A2V3ZZ75)
  N(2)-formyl-N(1)-(5-phospho-beta-D-ribosyl)glycinamide + L-glutamine + ATP + H2O = 2-formamido-N(1)-(5-O-phospho-beta-D-ribosyl)acetamidine + L-glutamate + ADP + phosphate + H(+) [RHEA:17129]
Step 2 of 2: phosphoribosylformylglycinamidine cyclo-ligase (EC 6.3.3.1). Genes: DF185_21330 (A0A2V3ZS28)
  2-formamido-N(1)-(5-O-phospho-beta-D-ribosyl)acetamidine + ATP = 5-amino-1-(5-phospho-beta-D-ribosyl)imidazole + ADP + phosphate + H(+) [RHEA:23032]

Sub-pathway: 5-amino-1-(5-phospho-D-ribosyl)imidazole-4-carboxylate from 5-amino-1-(5-phospho-D-ribosyl)imidazole (N5-CAIR route)
Step 2 of 2: 5-(carboxyamino)imidazole ribonucleotide mutase (EC 5.4.99.18). Genes: purE (DF185_12760, A0A2V4A0X5)
  5-carboxyamino-1-(5-phospho-D-ribosyl)imidazole + H(+) = 5-amino-1-(5-phospho-D-ribosyl)imidazole-4-carboxylate [RHEA:13193]

Sub-pathway: 5-amino-1-(5-phospho-D-ribosyl)imidazole-4-carboxamide from 5-amino-1-(5-phospho-D-ribosyl)imidazole-4-carboxylate
Step 1 of 2: phosphoribosylaminoimidazolesuccinocarboxamide synthase (EC 6.3.2.6). Genes: purC (DF185_15375, A0A2V3ZYC7)
  5-amino-1-(5-phospho-D-ribosyl)imidazole-4-carboxylate + L-aspartate + ATP = (2S)-2-[5-amino-1-(5-phospho-beta-D-ribosyl)imidazole-4-carboxamido]succinate + ADP + phosphate + 2 H(+) [RHEA:22628]
Step 2 of 2: adenylosuccinate lyase (EC 4.3.2.2). Genes: DF185_08030 (A0A2V4ABM5)
  N(6)-(1,2-dicarboxyethyl)-AMP = fumarate + AMP [RHEA:16853]
  (2S)-2-[5-amino-1-(5-phospho-beta-D-ribosyl)imidazole-4-carboxamido]succinate = 5-amino-1-(5-phospho-beta-D-ribosyl)imidazole-4-carboxamide + fumarate [RHEA:23920]

Sub-pathway: formate from 10-formyl-5,6,7,8-tetrahydrofolate
Step 1 of 1: formyltetrahydrofolate deformylase (EC 3.5.1.10). Genes: purU (DF185_01035, A0A2V4A1S9)
  (6R)-10-formyltetrahydrofolate + H2O = (6S)-5,6,7,8-tetrahydrofolate + formate + H(+) [RHEA:19833]

Pathway: IMP biosynthesis via de novo pathway (purine metabolism) in Marinifilum breve.
